Regulon: Phvul.009G204000 targets
Species: Phaseolus vulgaris
Database: PlantRegMap
Method: promoter motif matches that lie in conserved elements or pass the FunTFBS conservation filter

Targets with a functional binding site (FunTFBS) (37):
Phvul.004G159200, Phvul.008G272500, Phvul.001G111300, Phvul.004G165700, Phvul.011G085400, Phvul.002G045400, Phvul.008G044900, Phvul.006G199000, Phvul.004G136900, Phvul.003G111300, Phvul.001G138500, Phvul.006G001700, Phvul.010G108700, Phvul.010G055500, Phvul.003G095200, Phvul.011G150400, Phvul.003G290500, Phvul.005G082900, Phvul.003G106500, Phvul.008G150600, Phvul.001G002600, Phvul.003G204400, Phvul.007G225500, Phvul.003G228500, Phvul.001G143300,
Phvul.003G245200, Phvul.003G154200, Phvul.004G102600, Phvul.011G142600, Phvul.003G099900, Phvul.004G053600, Phvul.002G252400, Phvul.008G001100, Phvul.003G075200, Phvul.007G016000, Phvul.002G294400, Phvul.001G141000

Targets with a motif in a conserved element (94):
Phvul.002G032100 Phvul.003G192500 Phvul.008G284100 Phvul.004G156900 Phvul.003G297000 Phvul.002G328800 Phvul.005G026300 Phvul.011G063800 Phvul.011G109400 Phvul.008G080400 Phvul.002G095600 Phvul.001G094700 Phvul.001G022200 Phvul.002G005000 Phvul.009G135300 Phvul.009G208500 Phvul.007G061800 Phvul.011G085200 Phvul.004G092400 Phvul.002G079600 Phvul.008G142300 Phvul.007G153500 Phvul.001G258400 Phvul.007G190400 Phvul.008G062600
Phvul.003G175000 Phvul.003G008400 Phvul.002G283600 Phvul.004G158400 Phvul.002G088900 Phvul.005G088300 Phvul.002G279400 Phvul.002G112000 Phvul.008G020100 Phvul.003G146700 Phvul.009G107600 Phvul.008G106200 Phvul.008G079200 Phvul.008G026200 Phvul.002G312500 Phvul.003G117600 Phvul.009G089900 Phvul.008G200600 Phvul.010G095000 Phvul.004G029200 Phvul.004G169700 Phvul.005G124800 Phvul.002G301800 Phvul.001G141700 Phvul.005G042700
Phvul.011G034000 Phvul.007G029300 Phvul.010G098500 Phvul.001G251600 Phvul.002G246000 Phvul.008G267800 Phvul.011G173700 Phvul.001G032200 Phvul.007G092300 Phvul.002G137300 Phvul.011G104400 Phvul.003G061600 Phvul.002G254300 Phvul.008G003200 Phvul.009G260600 Phvul.011G048300 Phvul.011G124200 Phvul.002G266400 Phvul.004G028400 Phvul.009G027600 Phvul.003G148200 Phvul.006G007500 Phvul.006G215900 Phvul.001G235500 Phvul.008G035500
Phvul.011G042900 Phvul.002G265500 Phvul.003G005800 Phvul.008G282100 Phvul.003G258100 Phvul.004G151400 Phvul.008G112000 Phvul.011G055600 Phvul.007G018200 Phvul.001G226900 Phvul.007G085400 Phvul.003G173300 Phvul.004G078200 Phvul.011G034900 Phvul.003G176100 Phvul.003G005400 Phvul.005G113900 Phvul.008G111100 Phvul.002G032400
